# External stimuli response > pathogen > effector-triggered immunity (ETI) network > RIN4-RPM1 immune signalling > RIN4-protein kinase (RIPK)

Organism: Lonicera japonica
Source: MapMan bin assignment (PLAZA 5.0)

Genes assigned to this bin (2):
- Lj5C36T14
- Lj4A913T62

Identifier: 26.9.2.2.3
Parent bin: External stimuli response > pathogen > effector-triggered immunity (ETI) network > RIN4-RPM1 immune signalling
